# Alanine, aspartate and glutamate metabolism - Schistocerca gregaria (desert locust)
KEGG pathway sgre00250
Organism: Schistocerca gregaria (desert locust) (Eukaryotes > Animals > Insects > other Insecta)
Projected from a reference pathway through KEGG orthologs, so not all of it need apply to this organism.
Class: Metabolism > Amino acid metabolism

## GABA (gamma-Aminobutyrate) shunt (module M00027, complete in this genome)
(1) L-Glutamate => 4-Aminobutanoate. L-Glutamate <=> 4-Aminobutanoate + CO2 (R00261, EC 4.1.1.15). Catalysed by glutamate decarboxylase: Gad1 (126298632).
(2) 4-Aminobutanoate <=> Succinate semialdehyde. 4-Aminobutanoate + 2-Oxoglutarate <=> Succinate semialdehyde + L-Glutamate (R01648, EC 2.6.1.19). Catalysed by 4-aminobutyrate aminotransferase / (S)-3-amino-2-methylpropionate transaminase: Gabat (126272840).
(3) Succinate semialdehyde => Succinate. Succinate semialdehyde + NAD+ + H2O <=> Succinate + NADH + H+ (R00713, EC 1.2.1.24). Catalysed by succinate-semialdehyde dehydrogenase: Ssadh (126298809).

## Further reactions
- L-Glutamate <=> Ammonia + 2-Oxoglutarate. L-Glutamate + NAD+ + H2O <=> 2-Oxoglutarate + Ammonia + NADH + H+ (R00243, EC 1.4.1.3). Catalysed by glutamate dehydrogenase (NAD(P)+): 126272020, Gdh (126277960), 126323252.
- L-Glutamine + 2-Oxoglutarate => L-Glutamate. 2 L-Glutamate + NAD+ <=> L-Glutamine + 2-Oxoglutarate + NADH + H+ (R00093, EC 1.4.1.14). Catalysed by glutamate synthase (NADH): 126284988.
- L-Glutamate <=> Ammonia + 2-Oxoglutarate. L-Glutamate + NADP+ + H2O <=> 2-Oxoglutarate + Ammonia + NADPH + H+ (R00248, EC 1.4.1.3). Catalysed by glutamate dehydrogenase (NAD(P)+): 126272020, Gdh, 126323252.
- L-Glutamate => L-Glutamine. ATP + L-Glutamate + Ammonia <=> ADP + Orthophosphate + L-Glutamine (R00253, EC 6.3.1.2). Catalysed by glutamine synthetase: 126268518, 126317104.
- L-Glutamine => Ammonia + L-Glutamate. L-Glutamine + H2O <=> L-Glutamate + Ammonia (R00256, EC 3.5.1.2, 6.3.5.5). Catalysed by glutaminase: 126335878, GLS (126355378); carbamoyl-phosphate synthase / aspartate carbamoyltransferase / dihydroorotase: 126318424, rudimentary (126355867).
- L-Glutamine => Carbamoyl phosphate. 2 ATP + L-Glutamine + HCO3- + H2O <=> 2 ADP + Orthophosphate + L-Glutamate + Carbamoyl phosphate (R00575, EC 6.3.5.5). Catalysed by carbamoyl-phosphate synthase / aspartate carbamoyltransferase / dihydroorotase: 126318424, rudimentary.
- 2-Oxoglutaramate => 2-Oxoglutarate. 2-Oxoglutaramate + H2O <=> 2-Oxoglutarate + Ammonia (R00269, EC 3.5.1.3). Catalysed by omega-amidase: 126298866.
- L-Glutamine => D-Glucosamine 6-phosphate. L-Glutamine + D-Fructose 6-phosphate <=> L-Glutamate + D-Glucosamine 6-phosphate (R00768, EC 2.6.1.16). Catalysed by glutamine---fructose-6-phosphate transaminase (isomerizing): 126322589, 126354697.
- L-Glutamine => 5-Phosphoribosylamine. 5-Phosphoribosylamine + Diphosphate + L-Glutamate <=> L-Glutamine + 5-Phospho-alpha-D-ribose 1-diphosphate + H2O (R01072, EC 2.4.2.14). Catalysed by amidophosphoribosyltransferase: 126299364, 126320414.
- (S)-1-Pyrroline-5-carboxylate <=> L-Glutamate. (S)-1-Pyrroline-5-carboxylate + NAD+ + 2 H2O <=> L-Glutamate + NADH + H+ (R00707, EC 1.2.1.88). Catalysed by 1-pyrroline-5-carboxylate dehydrogenase: P5CDh1 (126299043), 126316722.
- (S)-1-Pyrroline-5-carboxylate <=> L-Glutamate. (S)-1-Pyrroline-5-carboxylate + NADP+ + 2 H2O <=> L-Glutamate + NADPH + H+ (R00708, EC 1.2.1.88). Catalysed by 1-pyrroline-5-carboxylate dehydrogenase: P5CDh1, 126316722.
- L-Alanine <=> Pyruvate. L-Alanine + 2-Oxoglutarate <=> Pyruvate + L-Glutamate (R00258, EC 2.6.1.2). Catalysed by alanine transaminase: 126330815, 126355139, 126356003, 126356367.
- L-Alanine => Pyruvate. L-Alanine + Glyoxylate <=> Pyruvate + Glycine (R00369, EC 2.6.1.44). Catalysed by alanine-glyoxylate transaminase / (R)-3-amino-2-methylpropionate-pyruvate transaminase: 126354727, 126354731; alanine-glyoxylate transaminase / serine-glyoxylate transaminase / serine-pyruvate transaminase: 126353750, 126355828, 126355964.
- 2-Oxosuccinamate => Oxaloacetate. 2-Oxosuccinamate + H2O <=> Oxaloacetate + Ammonia (R00348, EC 3.5.1.3). Catalysed by omega-amidase: 126298866.
- L-Aspartate <=> Oxaloacetate. L-Aspartate + 2-Oxoglutarate <=> Oxaloacetate + L-Glutamate (R00355, EC 2.6.1.1). Catalysed by aspartate aminotransferase, cytoplasmic: 126311233, 126354089, 126354736, 126354737, 126354849, 126355781, Got1 (126356262); aspartate aminotransferase, mitochondrial: Got2 (126272037), 126319940.
- D-Aspartate => Oxaloacetate. D-Aspartate + H2O + Oxygen <=> Oxaloacetate + Ammonia + Hydrogen peroxide (R00359, EC 1.4.3.1). Catalysed by D-aspartate oxidase: Daao1 (126355189).
- L-Asparagine => L-Aspartate. L-Asparagine + H2O <=> L-Aspartate + Ammonia (R00485, EC 3.5.1.1). Catalysed by L-asparaginase / beta-aspartyl-peptidase: 126355817.
- L-Aspartate <=> L-Asparagine. ATP + L-Aspartate + L-Glutamine + H2O <=> AMP + Diphosphate + L-Asparagine + L-Glutamate (R00578, EC 6.3.5.4). Catalysed by asparagine synthase (glutamine-hydrolysing): 126272717, AsnS (126318340).
- L-Aspartate => N6-(1,2-Dicarboxyethyl)-AMP. GTP + IMP + L-Aspartate <=> GDP + Orthophosphate + N6-(1,2-Dicarboxyethyl)-AMP (R01135, EC 6.3.4.4). Catalysed by adenylosuccinate synthase: 126318286, Adss (126363549).
- N6-(1,2-Dicarboxyethyl)-AMP => Fumarate. N6-(1,2-Dicarboxyethyl)-AMP <=> Fumarate + AMP (R01083, EC 4.3.2.2). Catalysed by adenylosuccinate lyase: 126304680, Adsl (126324953).
- L-Aspartate => N-Carbamoyl-L-aspartate. Carbamoyl phosphate + L-Aspartate <=> Orthophosphate + N-Carbamoyl-L-aspartate (R01397, EC 2.1.3.2). Catalysed by carbamoyl-phosphate synthase / aspartate carbamoyltransferase / dihydroorotase: 126318424, rudimentary.
- L-Aspartate => N-(L-Arginino)succinate. ATP + L-Citrulline + L-Aspartate <=> AMP + Diphosphate + N-(L-Arginino)succinate (R01954, EC 6.3.4.5). Catalysed by argininosuccinate synthase: Ass (126298883).
- N-(L-Arginino)succinate => Fumarate. N-(L-Arginino)succinate <=> Fumarate + L-Arginine (R01086, EC 4.3.2.1). Catalysed by argininosuccinate lyase: Argl (126271222).

## Modules complete in this genome
- GABA (gamma-Aminobutyrate) shunt (M00027)
